A KEGG organism pathway
Organism: Corynebacterium aquatimens (Prokaryotes > Bacteria > Actinomycetota > Corynebacterium)
Derived from the reference map by orthology, which does not show that the pathway is active here.

[Reactions]
Benzoyl phosphate => Benzoate. Benzoyl phosphate + H2O <=> Benzoate + Orthophosphate (R01421, EC 3.6.1.7). Catalysed by acylphosphatase: yccX (CAQUA_04250).
Thiobenzamide => Thiobenzamide S-oxide. Thiobenzamide + Oxygen + NADPH + H+ <=> Thiobenzamide S-oxide + NADP+ + H2O (R07836, EC 1.14.13.-). Catalysed by monooxygenase: ethA (CAQUA_03490).
Thiobenzamide S-oxide => Thiobenzamide S,S-dioxide. Thiobenzamide S-oxide + NADPH + H+ + Oxygen <=> Thiobenzamide S,S-dioxide + NADP+ + H2O (R07837, EC 1.14.13.-). Catalysed by monooxygenase: ethA.

The pathway described above: Aminobenzoate degradation - Corynebacterium aquatimens
KEGG pathway caqm00627
Class: Metabolism > Xenobiotics biodegradation and metabolism
